Nitrate reduction (assimilation) in Jimgerdemannia flammicorona

Class: Nitrogen metabolism. Proteins placed by automatic annotation (unreviewed entries).

Member: nitrite reductase [NAD(P)H] (EC 1.7.1.4); nitrite reductase (NADH) (EC 1.7.1.15). Genes: BC938DRAFT_475411 (A0A433QRK1)
  NH4(+) + 3 NAD(+) + 2 H2O = nitrite + 3 NADH + 5 H(+) [RHEA:24628]
  NH4(+) + 3 NADP(+) + 2 H2O = nitrite + 3 NADPH + 5 H(+) [RHEA:24632]
Other members. Genes: BC936DRAFT_136960 (A0A433CYE3)
